Glycolysis / Gluconeogenesis in unclassified Clostridiales 6 (metagenomic species pangenome msp_1484)
Subsystem of Gut microbiome atlas model msp_1484, a genome-scale metabolic model of unclassified Clostridiales 6 (metagenomic species pangenome msp_1484). It holds 16 reactions.
The model file names no subsystems; reactions are grouped by the subsystem or pathway that their identifiers have in BiGG, VMH, KEGG or MetaCyc, so a group may be only a fragment of its pathway.

- 2-Phospho-D-glycerate <-> H2O + Phosphoenolpyruvate in the cytosol. 2-Phospho-D-glycerate hydro-lyase (EC 4.2.1.11), no gene assigned.
- ADP + Phosphoenolpyruvate -> ATP + Pyruvate in the cytosol. ATP:pyruvate O2-phosphotransferase (EC 2.7.1.40), no gene assigned.
- Pyruvate + TPP + H+ -> CO2 + 2-Hydroxyethyl-ThPP in the cytosol. pyruvate:thiamin diphosphate acetaldehydetransferase (EC 1.2.4.1, 2.2.1.6, 4.1.1.1), no gene assigned.
- NADH + Pyruvate + H+ -> NAD + L-Lactate in the cytosol. (S)-Lactate:NAD+ oxidoreductase (EC 1.1.1.27), no gene assigned.
- CoA + Pyruvate + 2 Oxidizedferredoxin -> CO2 + Acetyl-CoA + 2 H+ + 2 Reducedferredoxin in the cytosol. pyruvate:ferredoxin 2-oxidoreductase (CoA-acetylating) (EC 1.2.7.1), no gene assigned.
- H2O + NAD + Acetaldehyde -> NADH + Acetate + 2 H+ in the cytosol. Acetaldehyde:NAD+ oxidoreductase (EC 1.2.1.3, 1.2.1.5), no gene assigned.
- Glucose-1-phosphate <-> D-glucose-6-phosphate in the cytosol. alpha-D-Glucose 1-phosphate 1,6-phosphomutase (EC 5.4.2.2, 5.4.2.5), no gene assigned.
- D-glucose-6-phosphate <-> beta-D-Glucose 6-phosphate in the cytosol. alpha-D-Glucose 6-phosphate ketol-isomerase (EC 5.1.3.15, 5.3.1.9), no gene assigned.
- beta-D-Glucose 6-phosphate <-> D-fructose-6-phosphate in the cytosol. beta-D-Glucose 6-phosphate ketol-isomerase (EC 5.3.1.9), no gene assigned.
- Glyceraldehyde3-phosphate <-> Glycerone-phosphate in the cytosol. D-Glyceraldehyde-3-phosphate ketol-isomerase (EC 5.3.1.1), no gene assigned.
- NAD + Phosphate + Glyceraldehyde3-phosphate <-> NADH + 1,3-Bisphospho-D-glycerate in the cytosol. D-Glyceraldehyde-3-phosphate:NAD+ oxidoreductase(phosphorylating) (EC 1.2.1.12, 1.2.1.13, 1.2.1.59), no gene assigned.
- ADP + 1,3-Bisphospho-D-glycerate -> ATP + H+ + 3-Phosphoglycerate in the cytosol. ATP:3-phospho-D-glycerate 1-phosphotransferase (EC 2.7.2.3), no gene assigned.
- 2-Phospho-D-glycerate <-> 3-Phosphoglycerate in the cytosol. 2-Phospho-D-glycerate 2,3-phosphomutase (EC 5.4.2.1, 5.4.2.4), no gene assigned.
- D-Glucose <-> beta-D-Glucose in the cytosol. alpha-D-Glucose 1-epimerase (EC 5.1.3.3), no gene assigned.
- ATP + beta-D-Glucose -> ADP + beta-D-Glucose 6-phosphate in the cytosol. ATP:D-glucose 6-phosphotransferase (EC 2.7.1.1, 2.7.1.2), no gene assigned.
- D-Glucose + H+ + Protein N-pros-phosphohistidine -> D-glucose-6-phosphate + Protein histidine in the cytosol. Protein-N(pai)-phosphohistidine:sugar N(pai)-phosphotransferase (EC 2.7.1.69), no gene assigned.